Base excision repair - Pasteurella multocida ATCC 43137
KEGG pathway pmul03410
Organism: Pasteurella multocida ATCC 43137 (Prokaryotes > Bacteria > other Gammaproteobacteria > Pasteurella)
The steps and any description are KEGG's general ones. This genome's genes are matched to them by orthology.
Class: Genetic Information Processing > Replication and repair

Genes:
- nth (DR93_1156): endonuclease III [K10773; EC 3.2.2.-, 4.2.99.18]
- ung (DR93_2008): uracil-DNA glycosylase [K03648; EC 3.2.2.27]
- mutY (DR93_567): A/G-specific adenine glycosylase [K03575; EC 3.2.2.31]
- mutM (DR93_819): formamidopyrimidine-DNA glycosylase [K10563; EC 3.2.2.23, 4.2.99.18]
- tag (DR93_450): DNA-3-methyladenine glycosylase 1 [K01246; EC 3.2.2.20]
- xth (DR93_1525): exodeoxyribonuclease III [K01142; EC 3.1.11.2]
- polA (DR93_900): DNA polymerase I [K02335; EC 2.7.7.7]
- recJ (DR93_1874): single-stranded-DNA-specific exonuclease RecJ [K07462; EC 3.1.-.-]
- ligA (DR93_645): DNA ligase, NAD-dependent [K01972; EC 6.5.1.2]
